Base excision repair - Nisaea acidiphila
KEGG pathway naci03410
Organism: Nisaea acidiphila (Prokaryotes > Bacteria > Alphaproteobacteria > Nisaea)
Projected from a reference pathway through KEGG orthologs, so not all of it need apply to this organism.
Class: Genetic Information Processing > Replication and repair

Genes:
* nth (NUH88_10715): endonuclease III [K10773; EC 3.2.2.-, 4.2.99.18]
* mutY (NUH88_07260): A/G-specific adenine glycosylase [K03575; EC 3.2.2.31]
* mutM (NUH88_10400): bifunctional DNA-formamidopyrimidine glycosylase/DNA-(apurinic or apyrimidinic site) lyase [K10563; EC 3.2.2.23, 4.2.99.18]
* NUH88_19570: DNA-3-methyladenine glycosylase 2 family protein [K01247; EC 3.2.2.21]
* NUH88_04260: DNA-3-methyladenine glycosylase I [K01246; EC 3.2.2.20]
* NUH88_18885: DNA-3-methyladenine glycosylase I [K01246; EC 3.2.2.20]
* NUH88_01745: uracil-DNA glycosylase [K21929; EC 3.2.2.27]
* NUH88_11120: uracil-DNA glycosylase [K21929; EC 3.2.2.27]
* xth (NUH88_11290): exodeoxyribonuclease III [K01142; EC 3.1.11.2]
* xth (NUH88_22210): exodeoxyribonuclease III [K01142; EC 3.1.11.2]
* polA (NUH88_09055): DNA polymerase I [K02335; EC 2.7.7.7]
* recJ (NUH88_20965): single-stranded-DNA-specific exonuclease RecJ [K07462; EC 3.1.-.-]
* ligA (NUH88_16950): NAD-dependent DNA ligase LigA [K01972; EC 6.5.1.2]
